Fatty acid beta-oxidation in Mytilinidion resinicola

Class: Lipid metabolism. Proteins placed by automatic annotation (unreviewed entries).

Member: enoyl-CoA hydratase 2 (EC 4.2.1.119); (3R)-hydroxyacyl-CoA dehydrogenase (EC 1.1.1.n12). Genes: BDZ99DRAFT_574544 (A0A6A6YAL5)
  a (3R)-3-hydroxyacyl-CoA = a (2E)-enoyl-CoA + H2O [RHEA:26526]
  a (3R)-3-hydroxyacyl-CoA + NAD(+) = a 3-oxoacyl-CoA + NADH + H(+) [RHEA:32711]
Other members. Genes: BDZ99DRAFT_537700 (A0A6A6YE55), BDZ99DRAFT_266559 (A0A6A6YU32)
